Glycerophospholipid metabolism in Gilliamella bombicola

Class: Membrane lipid metabolism. Proteins placed by automatic annotation (unreviewed entries).

Member: glycerol-3-phosphate dehydrogenase [NAD(P)(+)] (EC 1.1.1.94); glycerol-3-phosphate dehydrogenase (NAD(+)) (EC 1.1.1.8). Genes: gpsA (GA0061081_10726, A0A1C4C4G2)
  sn-glycerol 3-phosphate + NAD(+) = dihydroxyacetone phosphate + NADH + H(+) [RHEA:11092]
  sn-glycerol 3-phosphate + NADP(+) = dihydroxyacetone phosphate + NADPH + H(+) [RHEA:11096]
